Organism: Caulifigura coniformis. Proteins placed by automatic annotation (unreviewed entries).

Other members. Genes: uxaC (Pan44_27600, A0A517SF06)

Pathway: pentose and glucuronate interconversion (carbohydrate metabolism) in Caulifigura coniformis.
